Organism: Aeribacillus pallidus. Proteins placed by automatic annotation (unreviewed entries).

Sub-pathway: 7,8-diaminononanoate from 8-amino-7-oxononanoate (SAM route)
Step 1 of 1: adenosylmethionine--8-amino-7-oxononanoate transaminase (EC 2.6.1.62). Genes: bioA (AZI98_01105, A0A165Z7W8)
  (8S)-8-amino-7-oxononanoate + S-adenosyl-L-methionine = S-adenosyl-4-methylsulfanyl-2-oxobutanoate + (7R,8S)-7,8-diammoniononanoate [RHEA:16861]

Sub-pathway: biotin from 7,8-diaminononanoate
Step 1 of 2: dethiobiotin synthase (EC 6.3.3.3). Genes: bioD (AZI98_01100, A0A165Z7V9)
  (7R,8S)-7,8-diammoniononanoate + CO2 + ATP = (4R,5S)-dethiobiotin + ADP + phosphate + 3 H(+) [RHEA:15805]
  (7R,8S)-8-amino-7-(carboxyamino)nonanoate + ATP = (4R,5S)-dethiobiotin + ADP + phosphate + H(+) [RHEA:63684]
Step 2 of 2: biotin synthase (EC 2.8.1.6). Genes: bioB (AZI98_18330, A0A167YXG9)
  (4R,5S)-dethiobiotin + (sulfur carrier)-SH + 2 reduced [2Fe-2S]-[ferredoxin] + 2 S-adenosyl-L-methionine = (sulfur carrier)-H + biotin + 2 5'-deoxyadenosine + 2 L-methionine + 2 oxidized [2Fe-2S]-[ferredoxin] [RHEA:22060]

Not placed at a step:
Member: 8-amino-7-oxononanoate synthase (EC 2.3.1.47). Genes: AZI98_17300 (A0A167YZZ1)
  6-carboxyhexanoyl-[ACP] + L-alanine + H(+) = (8S)-8-amino-7-oxononanoate + holo-[ACP] + CO2 [RHEA:42288]

Pathway: biotin biosynthesis (cofactor biosynthesis) in Aeribacillus pallidus.
